CDP-diacylglycerol biosynthesis in Coleofasciculus chthonoplastes PCC 7420

Class: Phospholipid metabolism. Proteins placed by automatic annotation (unreviewed entries).

Sub-pathway: CDP-diacylglycerol from sn-glycerol 3-phosphate
Step 3 of 3: phosphatidate cytidylyltransferase (EC 2.7.7.41). Genes: MC7420_6926 (B4W1R3)
  a 1,2-diacyl-sn-glycero-3-phosphate + CTP + H(+) = a CDP-1,2-diacyl-sn-glycerol + diphosphate [RHEA:16229]
